Butanoate metabolism - Candidatus Paraimprobicoccus trichonymphae
KEGG pathway ptrh00650
Organism: Candidatus Paraimprobicoccus trichonymphae (Prokaryotes > Bacteria > Clostridia > Paraimprobicoccus)
The steps and any description are KEGG's general ones. This genome's genes are matched to them by orthology.
Class: Metabolism > Carbohydrate metabolism

Reactions
- Pyruvate => Acetyl-CoA. 2 Reduced ferredoxin + Acetyl-CoA + CO2 + 2 H+ <=> 2 Oxidized ferredoxin + Pyruvate + CoA (R01196, EC 1.2.7.1). Catalysed by pyruvate-ferredoxin/flavodoxin oxidoreductase: RsTaC01_0073.
- Butanal => Butanoyl-CoA. Butanal + CoA + NAD+ <=> Butanoyl-CoA + NADH + H+ (R01172, EC 1.2.1.10). Catalysed by acetaldehyde dehydrogenase / alcohol dehydrogenase: RsTaC01_0496.
